Phenylalanine metabolism - Sphingomonas daechungensis
KEGG pathway sdh00360
Organism: Sphingomonas daechungensis (Prokaryotes > Bacteria > Alphaproteobacteria > Sphingomonas)
The steps and any description are KEGG's general ones. This genome's genes are matched to them by orthology.
Only part of this genome's gene assignments is listed here.
Class: Metabolism > Amino acid metabolism

[Reactions]
trans-Cinnamate => cis-3-(3-Carboxyethenyl)-3,5-cyclohexadiene-1,2-diol. trans-Cinnamate + Oxygen + NADH + H+ <=> cis-3-(3-Carboxyethenyl)-3,5-cyclohexadiene-1,2-diol + NAD+ (R06783, EC 1.14.12.19). Catalysed by 3-phenylpropionate/trans-cinnamate dioxygenase ferredoxin reductase component: H9L15_09765.
Phenylacetyl-CoA => 2-(1,2-Epoxy-1,2-dihydrophenyl)acetyl-CoA. Phenylacetyl-CoA + Oxygen + NADPH + H+ <=> 2-(1,2-Epoxy-1,2-dihydrophenyl)acetyl-CoA + H2O + NADP+ (R09838, EC 1.14.13.149). Catalysed by ring-1,2-phenylacetyl-CoA epoxidase subunit PaaB: paaB (H9L15_12855); ring-1,2-phenylacetyl-CoA epoxidase subunit PaaC: paaC (H9L15_12850); ring-1,2-phenylacetyl-CoA epoxidase subunit PaaD: paaJ (H9L15_05415); ring-1,2-phenylacetyl-CoA epoxidase subunit PaaE: H9L15_12845.
2-Oxepin-2(3H)-ylideneacetyl-CoA => 3-Oxo-5,6-dehydrosuberyl-CoA semialdehyde. 2-Oxepin-2(3H)-ylideneacetyl-CoA + H2O <=> 3-Oxo-5,6-dehydrosuberyl-CoA semialdehyde (R09836, EC 3.3.2.12). Catalysed by oxepin-CoA hydrolase / 3-oxo-5,6-dehydrosuberyl-CoA semialdehyde dehydrogenase: paaZ (H9L15_12880).
3-Oxo-5,6-dehydrosuberyl-CoA semialdehyde => 3-Oxo-5,6-dehydrosuberyl-CoA. 3-Oxo-5,6-dehydrosuberyl-CoA semialdehyde + NADP+ + H2O <=> 3-Oxo-5,6-dehydrosuberyl-CoA + NADPH + H+ (R09820, EC 1.2.1.91). Catalysed by oxepin-CoA hydrolase / 3-oxo-5,6-dehydrosuberyl-CoA semialdehyde dehydrogenase: paaZ.
5-Carboxy-2-pentenoyl-CoA => (3S)-3-Hydroxyadipyl-CoA. 5-Carboxy-2-pentenoyl-CoA + H2O <=> (3S)-3-Hydroxyadipyl-CoA (R06942, EC 4.2.1.17). Catalysed by enoyl-CoA hydratase: H9L15_07915.
Phenylpropanoate => cis-3-(Carboxy-ethyl)-3,5-cyclo-hexadiene-1,2-diol. Phenylpropanoate + Oxygen + NADH + H+ <=> cis-3-(Carboxy-ethyl)-3,5-cyclo-hexadiene-1,2-diol + NAD+ (R06782, EC 1.14.12.19). Catalysed by 3-phenylpropionate/trans-cinnamate dioxygenase ferredoxin reductase component: H9L15_09765.
Phenylacetyl-CoA => Phenylacetic acid. Phenylacetyl-CoA + H2O <=> Phenylacetic acid + CoA (R09840, EC 3.1.2.-). Catalysed by acyl-CoA thioesterase: paaI (H9L15_12865).
Phenylpyruvate <=> L-Phenylalanine. L-Phenylalanine + 2-Oxoglutarate <=> Phenylpyruvate + L-Glutamate (R00694, EC 2.6.1.57, 2.6.1.9). Catalysed by histidinol-phosphate aminotransferase: H9L15_01185; aromatic-amino-acid transaminase: H9L15_12840.
L-Phenylalanine => 2-Phenylacetamide. L-Phenylalanine + Oxygen <=> 2-Phenylacetamide + CO2 (R00698, EC 1.11.1.21). Catalysed by catalase-peroxidase: katG (H9L15_13645).
L-Phenylalanine => Phenethylamine. L-Phenylalanine <=> Phenethylamine + CO2 (R00699, EC 4.1.1.28). Catalysed by aromatic-L-amino-acid/L-tryptophan decarboxylase: H9L15_02100.
Phenethylamine <=> Phenylacetaldehyde. Phenethylamine + Oxygen + H2O <=> Phenylacetaldehyde + Ammonia + Hydrogen peroxide (R02613, EC 1.4.3.4). Catalysed by monoamine oxidase: H9L15_13360.
L-Phenylalanine => L-Tyrosine. Tetrahydrobiopterin + L-Phenylalanine + Oxygen <=> Dihydrobiopterin + L-Tyrosine + H2O (R01795, EC 1.14.16.1). Catalysed by phenylalanine-4-hydroxylase: H9L15_05450.
